# Prr14
Organism: Mus musculus (translated from human by orthology)
Evidence: text mining, prediction, high-throughput screens or automatic expansion of pathway diagrams; not curated as such by hand
Identifier: Q7TPN9
Protein name: Proline-rich protein 14

Text-mined or predicted regulation:
- Transcription factors without a cited paper, each regulates transcription of Prr14: Ctcf, E2f1, Egr1, Ets1, Fos, Foxp1, Hnf4a, Stat1, Tfap2c, Znf263 [PAZAR, DoRothEA confidence D]; E2f4 [HOCOMOCO, PAZAR, DoRothEA confidence C]; Nfya, Sp1, Yy1 [ENCODE-proximal]; Srf, Znf207 [ReMap, DoRothEA confidence D]